# Efferocytosis - Chlamydomonas reinhardtii
KEGG pathway cre04148
Organism: Chlamydomonas reinhardtii (Eukaryotes > Plants > Green algae > Chlorophyceae)
The steps and any description are KEGG's general ones. This genome's genes are matched to them by orthology.
Only part of this genome's gene assignments is listed here.
Class: Cellular Processes > Transport and catabolism

[Interactions and regulation (reference wiring, genes placed by orthology)]
Key: -> activation, -| inhibition, => induced expression, =| repressed expression, --- binding, -+- dissociation, ..> indirect effect, -/- lost interaction, ... state change.
CHLRE_12g536000v5 [DRS2]/CHLRE_12g536050v5 [DRS2] ... Phosphatidylserine
CHLRE_12g517400v5 [RAB5A] --- CHLRE_02g095074v5 [VPS11]/CHLRE_03g199311v5 [VPS16]/CHLRE_07g328550v5 [VPS18]
CHLRE_03g193350v5 [DUSP2S]/CHLRE_07g316600v5 [DUSP2S] -| CHLRE_12g530000v5 [ERK]
CHLRE_12g530000v5 [ERK] => CHLRE_11g467795v5 [ATP2A] (indirect effect)
CHLRE_02g095074v5 [VPS11]/CHLRE_03g199311v5 [VPS16]/CHLRE_07g328550v5 [VPS18] --- CHLRE_06g311900v5 [RAB7A]

[Genes]
CHLRE_01g051900v5: uncharacterized protein [K00411; EC 7.1.1.8]
CHLRE_03g159500v5: uncharacterized protein [K01581; EC 4.1.1.17]
CHLRE_16g683371v5: uncharacterized protein [K01581; EC 4.1.1.17]
CHLRE_12g530000v5: uncharacterized protein [K04371; EC 2.7.11.24]
CHLRE_03g193350v5: uncharacterized protein [K04459; EC 3.1.3.16, 3.1.3.48]
CHLRE_07g316600v5: uncharacterized protein [K04459; EC 3.1.3.16, 3.1.3.48]
CHLRE_12g530550v5: uncharacterized protein [K04718; EC 2.7.1.91]
CHLRE_11g467795v5: uncharacterized protein [K05853; EC 7.2.2.10]
CHLRE_12g517400v5: uncharacterized protein [K07887, K07889]
CHLRE_06g311900v5: uncharacterized protein [K07897; EC 3.6.5.2]
CHLRE_01g038400v5: uncharacterized protein [K08057]
CHLRE_12g536000v5: uncharacterized protein [K14802; EC 7.6.2.1]
CHLRE_12g536050v5: uncharacterized protein [K14802; EC 7.6.2.1]
CHLRE_02g095074v5: uncharacterized protein [K20179]
CHLRE_03g199311v5: uncharacterized protein [K20180]
CHLRE_07g328550v5: uncharacterized protein [K20181]
